Nitrate reduction (assimilation) in Listeria fleischmannii 1991

Class: Nitrogen metabolism. Proteins placed by automatic annotation (unreviewed entries).

Other members. Genes: X560_1226 (A0A0J8GAC6)
